A KEGG organism pathway
Organism: Corynebacterium axilliensis (Prokaryotes > Bacteria > Actinomycetota > Corynebacterium)
Derived from the reference map by orthology, which does not show that the pathway is active here.
Only part of this genome's gene assignments is listed here.

Reactions:
- Glycine <=> L-Serine. 5,10-Methylenetetrahydrofolate + Glycine + H2O <=> Tetrahydrofolate + L-Serine (R00945, EC 2.1.2.1). Catalysed by glycine hydroxymethyltransferase: glyA (ACKFR8_00940).

The pathway described above: Cyanoamino acid metabolism - Corynebacterium axilliensis
KEGG pathway caxi00460
Class: Metabolism > Metabolism of other amino acids
